Organism: Saccharum spontaneum
Source: MapMan bin assignment (PLAZA 5.0)

Ribokinase (4):
Sspon.03G0009510-1A, Sspon.03G0009530-1P, Sspon.03G0009530-2C, Sspon.03G0009530-3D

MapMan bin: Carbohydrate metabolism > ribose metabolism
Identifier: 3.8
Parent bin: Carbohydrate metabolism
Child terms with annotated genes: Carbohydrate metabolism > ribose metabolism > ribokinase (4)
